Organism: Leersia perrieri
Source: PlantRegMap
Method: promoter scan with the factor's binding motif, no further support

Genes with the motif in their promoter (295):
LPERR01G11850 LPERR01G19090 LPERR04G06390 LPERR07G15620 LPERR08G12000 LPERR12G07000 LPERR08G04260 LPERR07G13700 LPERR01G15650 LPERR03G30900 LPERR05G03640 LPERR01G07310 LPERR02G02530 LPERR04G03580 LPERR02G15560 LPERR04G05870 LPERR04G06470 LPERR05G05860 LPERR02G24460 LPERR12G04040 LPERR03G20910 EPlLPEG00000001306 LPERR02G18850 LPERR12G04630 LPERR08G16820
LPERR07G21630 LPERR07G22160 LPERR10G00980 LPERR06G18040 LPERR05G12580 LPERR12G00130 LPERR11G11060 LPERR03G14070 LPERR10G10740 LPERR06G18270 LPERR06G01490 LPERR08G19670 LPERR06G08470 LPERR06G01140 LPERR02G24840 LPERR07G06880 LPERR09G15730 LPERR02G13000 LPERR03G04210 LPERR01G09900 LPERR04G12400 LPERR03G06340 LPERR07G18330 LPERR03G34640 LPERR07G19120
LPERR07G11770 LPERR08G18210 EPlLPEG00000001501 LPERR07G10500 LPERR10G05970 LPERR12G16670 LPERR02G11030 LPERR01G19340 LPERR06G13960 LPERR01G12800 LPERR06G22470 LPERR03G00420 LPERR02G19330 LPERR12G05660 LPERR03G08800 LPERR02G15860 LPERR04G05690 LPERR08G12300 LPERR04G13940 LPERR08G05950 LPERR01G13580 LPERR07G22210 LPERR04G21590 LPERR08G17290 LPERR10G09360
LPERR05G23790 LPERR11G07300 LPERR04G24550 LPERR02G07250 LPERR11G16630 LPERR07G13770 LPERR08G01240 LPERR11G03710 LPERR07G07400 LPERR09G12340 LPERR09G14660 LPERR08G10330 LPERR08G06960 LPERR10G11830 LPERR01G32780 LPERR02G22370 LPERR10G00190 LPERR09G09040 LPERR10G13230 LPERR03G06320 LPERR01G34910 LPERR06G23010 LPERR08G16920 LPERR04G11330 LPERR12G16700
LPERR11G01020 LPERR01G24830 LPERR08G12840 LPERR01G11880 LPERR12G15660 LPERR02G05850 LPERR01G26640 LPERR01G36860 LPERR01G12270 LPERR01G30540 LPERR06G18100 LPERR07G01620 LPERR08G12660 LPERR02G24520 LPERR04G09240 LPERR09G00980 LPERR07G10300 LPERR01G39240 LPERR08G11890 LPERR03G08290 LPERR01G14580 LPERR09G14770 LPERR04G05820 LPERR09G04560 LPERR10G07630
LPERR02G15870 LPERR09G06080 LPERR05G22580 LPERR07G20460 LPERR12G00650 LPERR10G10250 LPERR09G02610 LPERR07G08960 LPERR11G16600 LPERR07G18710 LPERR06G04610 LPERR04G18200 LPERR02G24530 LPERR11G18870 LPERR05G05070 LPERR11G14940 LPERR05G02510 LPERR11G11460 LPERR01G38330 LPERR08G04250 LPERR11G00520 LPERR06G05240 LPERR11G05270 LPERR12G02430 LPERR02G04490
LPERR12G07050 LPERR06G18650 LPERR10G15310 LPERR03G08250 LPERR06G18930 LPERR03G19520 LPERR04G00530 LPERR06G12690 LPERR03G31590 LPERR01G39460 LPERR10G06030 LPERR05G19240 LPERR03G31650 LPERR10G01030 LPERR10G10650 LPERR10G14480 LPERR04G02950 LPERR01G02460 LPERR08G19510 LPERR05G06100 LPERR09G13140 LPERR04G20540 LPERR04G10020 LPERR03G30070 LPERR03G10300
LPERR12G03430 LPERR12G00240 LPERR03G32210 LPERR11G07130 LPERR05G08820 LPERR07G07410 LPERR09G01840 LPERR06G15950 LPERR08G15200 LPERR02G12500 LPERR06G23060 LPERR03G17400 LPERR08G16840 LPERR06G17500 LPERR01G10290 LPERR11G19030 LPERR11G17290 LPERR03G27850 LPERR08G18600 LPERR07G20930 LPERR10G04540 LPERR09G15640 LPERR03G32440 LPERR02G08040 LPERR08G03820
LPERR04G12240 LPERR02G23420 LPERR01G29330 LPERR03G35360 LPERR01G08210 LPERR06G08100 LPERR03G00350 LPERR04G10650 LPERR04G08060 LPERR04G05680 LPERR03G33580 LPERR04G20750 LPERR06G14250 LPERR12G16690 LPERR08G04430 LPERR02G03370 LPERR04G21570 LPERR02G20810 LPERR05G00270 LPERR08G17360 LPERR03G34650 LPERR01G10670 LPERR11G12730 LPERR01G07270 LPERR10G07670
LPERR04G07430 LPERR07G16370 LPERR09G10850 LPERR06G00890 LPERR11G09920 LPERR03G22450 LPERR10G13610 LPERR08G17530 LPERR08G19500 LPERR07G20390 LPERR09G15850 LPERR09G15610 LPERR01G02730 LPERR01G15110 LPERR10G06900 LPERR12G05980 LPERR01G19280 LPERR02G00110 LPERR07G14720 LPERR11G03430 LPERR04G09590 LPERR01G12750 LPERR07G13830 LPERR06G01580 LPERR06G07560
LPERR02G01560 LPERR01G01700 LPERR04G25420 LPERR06G05730 LPERR02G30980 LPERR05G23370 LPERR11G06810 LPERR07G15350 LPERR12G02060 LPERR09G11420 LPERR05G15520 LPERR10G02410 LPERR02G06390 LPERR05G01830 LPERR07G13310 LPERR09G06340 LPERR06G09190 LPERR01G14050 LPERR06G03680 LPERR01G23940 LPERR08G11450 LPERR04G02960 LPERR05G00900 LPERR11G07450 LPERR09G05480
LPERR11G00850 LPERR11G03820 LPERR03G30540 LPERR11G11050 LPERR12G03520 LPERR12G00520 LPERR02G05830 LPERR11G19140 LPERR12G05830 LPERR01G09910 LPERR12G15010 LPERR08G09320 LPERR06G00530 LPERR02G13220 LPERR06G05990 LPERR02G19630 LPERR05G00940 LPERR11G04390 LPERR03G11120 LPERR01G06460

Regulon: LPERR04G18180 targets
